Folate biosynthesis in Lacimicrobium alkaliphilum YelD216

Genome GCF_001466725.1 (Gammaproteobacteria); 7 of 9 orthologous groups present.

- FolE, GTP cyclohydrolase I (COG0302; EC 3.5.4.16): AT746_RS01445 (WP_062475443.1, 184 aa)
  GTP + H2O = 7,8-dihydroneopterin 3'-triphosphate + formate + H(+)
- NIF3, GTP cyclohydrolase II (COG0327; EC 3.5.4.16): AT746_RS09195 (WP_156413763.1, 251 aa)
  GTP + H2O = 7,8-dihydroneopterin 3'-triphosphate + formate + H(+)
- FolB, Dihydroneopterin aldolase (COG1539; EC 4.1.2.25): AT746_RS11310 (WP_062480370.1, 122 aa), AT746_RS15320 (WP_062481941.1, 117 aa)
  7,8-dihydroneopterin = 6-hydroxymethyl-7,8-dihydropterin + glycolaldehyde
- FolK, 7,8-dihydro-6-hydroxymethylpterin-pyrophosphokinase (COG0801; EC 2.7.6.3): AT746_RS02305 (WP_062475890.1, 173 aa), AT746_RS15315 (WP_062481938.1, 164 aa)
  6-hydroxymethyl-7,8-dihydropterin + ATP = (7,8-dihydropterin-6-yl)methyl diphosphate + AMP + H(+)
- FolP, Dihydropteroate synthase (COG0294; EC 2.5.1.15): AT746_RS06520 (WP_062478046.1, 276 aa)
  (7,8-dihydropterin-6-yl)methyl diphosphate + 4-aminobenzoate = 7,8-dihydropteroate + diphosphate
- FolC, Folylpolyglutamate synthase/Dihydrofolate synthase (COG0285; EC 6.3.2.12;EC 6.3.2.17): AT746_RS05165 (WP_062477389.1, 417 aa)
  7,8-dihydropteroate + L-glutamate + ATP = 7,8-dihydrofolate + ADP + phosphate + H(+); (6S)-5,6,7,8-tetrahydrofolyl-(gamma-L-Glu)(n) + L-glutamate + ATP = (6S)-5,6,7,8-tetrahydrofolyl-(gamma-L-Glu)(n+1) + ADP + phosphate + H(+)
- FolA, Dihydrofolate reductase (COG0262; EC 1.5.1.3): AT746_RS03750 (WP_062476627.1, 169 aa), AT746_RS08455 (WP_062479084.1, 187 aa), AT746_RS10895 (WP_062480226.1, 212 aa)
  (6S)-5,6,7,8-tetrahydrofolate + NADP(+) = 7,8-dihydrofolate + NADPH + H(+)
Not found in this genome: FolE2 (COG1469), PhoA (COG1785)
